Fatty acid biosynthesis in Sulfidibacter corallicola

Class: Lipid metabolism. Proteins placed by automatic annotation (unreviewed entries).

Member: beta-ketoacyl-[acyl-carrier-protein] synthase III (EC 2.3.1.180). Genes: fabH (J3U87_04895, A0A8A4TQU7)
  malonyl-[ACP] + acetyl-CoA + H(+) = 3-oxobutanoyl-[ACP] + CO2 + CoA [RHEA:12080]
Member: 3-oxoacyl-[acyl-carrier-protein] reductase (EC 1.1.1.100). Genes: fabG (J3U87_15885, A0A8A4TVF6)
  a (3R)-hydroxyacyl-[ACP] + NADP(+) = a 3-oxoacyl-[ACP] + NADPH + H(+) [RHEA:17397]
Member: beta-ketoacyl-[acyl-carrier-protein] synthase I (EC 2.3.1.41); beta-ketoacyl-[acyl-carrier-protein] synthase II (EC 2.3.1.179). Genes: fabF (J3U87_15875, A0A8A4TX56)
  a fatty acyl-[ACP] + malonyl-[ACP] + H(+) = a 3-oxoacyl-[ACP] + holo-[ACP] + CO2 [RHEA:22836]
  (9Z)-hexadecenoyl-[ACP] + malonyl-[ACP] + H(+) = 3-oxo-(11Z)-octadecenoyl-[ACP] + holo-[ACP] + CO2 [RHEA:55040]
Other members. Genes: acpP (J3U87_28520, A0A8A4TJ23), accB (J3U87_11165, A0A8A4TVK0), J3U87_15640 (A0A8A4TWL4), acpP (J3U87_15880, A0A8A4TXK3)
